Organism: Croceibacter atlanticus HTCC2559, genome GCF_000196315.1 (Bacteroidota); 3 of 4 orthologous groups of one pathway present.

- ProB, Glutamate 5-kinase (COG0263; EC 2.7.2.11): CA2559_RS12490 (WP_041241233.1, 256 aa)
  L-glutamate + ATP = L-glutamyl 5-phosphate + ADP
- ProA, Gamma-glutamyl phosphate reductase (COG0014; EC 1.2.1.41): CA2559_RS12485 (WP_013188270.1, 399 aa)
  L-glutamate 5-semialdehyde + phosphate + NADP(+) = L-glutamyl 5-phosphate + NADPH + H(+)
- ProC, Pyrroline-5-carboxylate reductase (COG0345; EC 1.5.1.2): CA2559_RS12495 (WP_013188272.1, 266 aa)
  (1) L-proline + NAD(+) = (S)-1-pyrroline-5-carboxylate + NADH + 2 H(+). (2) L-proline + NADP(+) = (S)-1-pyrroline-5-carboxylate + NADPH + 2 H(+)
Not found in this genome: OCDMu (COG2423)

Pathway or system: Proline biosynthesis.
